# Folate biosynthesis - Microbacterium sediminis
KEGG pathway msed00790
Organism: Microbacterium sediminis (Prokaryotes > Bacteria > Actinomycetota > Microbacterium)
Projected from a reference pathway through KEGG orthologs, so not all of it need apply to this organism.
Class: Metabolism > Metabolism of cofactors and vitamins

Tetrahydrofolate biosynthesis, GTP => THF (module M00126, partly present)
1. GTP => Formamidopyrimidine nucleoside triphosphate. GTP + H2O <=> Formamidopyrimidine nucleoside triphosphate (R00428, EC 3.5.4.16). Catalysed by GTP cyclohydrolase IA: E3O41_01900.
2. Formamidopyrimidine nucleoside triphosphate => 2,5-Diaminopyrimidine nucleoside triphosphate. Formamidopyrimidine nucleoside triphosphate + H2O <=> 2,5-Diaminopyrimidine nucleoside triphosphate + Formate (R05046, EC 3.5.4.16). Catalysed by GTP cyclohydrolase IA: E3O41_01900.
3. 2,5-Diaminopyrimidine nucleoside triphosphate <=> 2,5-Diamino-6-(5'-triphosphoryl-3',4'-trihydroxy-2'-oxopentyl)-amino-4-oxopyrimidine (R05048, EC 3.5.4.16). Catalysed by GTP cyclohydrolase IA: E3O41_01900.
4. 2,5-Diamino-6-(5'-triphosphoryl-3',4'-trihydroxy-2'-oxopentyl)-amino-4-oxopyrimidine => 7,8-Dihydroneopterin 3'-triphosphate. 7,8-Dihydroneopterin 3'-triphosphate + H2O <=> 2,5-Diamino-6-(5'-triphosphoryl-3',4'-trihydroxy-2'-oxopentyl)-amino-4-oxopyrimidine (R04639, EC 3.5.4.16). Catalysed by GTP cyclohydrolase IA: E3O41_01900.
5. 7,8-Dihydroneopterin 3'-triphosphate => Dihydroneopterin phosphate. Reaction R04638. No gene is listed for this step.
6. Dihydroneopterin phosphate => 7,8-Dihydroneopterin. Reaction R04621. No gene is listed for this step.
7. 7,8-Dihydroneopterin => 6-(Hydroxymethyl)-7,8-dihydropterin. 7,8-Dihydroneopterin <=> Glycolaldehyde + 6-(Hydroxymethyl)-7,8-dihydropterin (R03504, EC 4.1.2.25). Catalysed by 7,8-dihydroneopterin aldolase/epimerase/oxygenase: folB (E3O41_01910).
8. 6-(Hydroxymethyl)-7,8-dihydropterin => 6-Hydroxymethyl-7,8-dihydropterin diphosphate. ATP + 6-(Hydroxymethyl)-7,8-dihydropterin <=> AMP + 6-Hydroxymethyl-7,8-dihydropterin diphosphate (R03503, EC 2.7.6.3). Catalysed by 2-amino-4-hydroxy-6-hydroxymethyldihydropteridine diphosphokinase: folK (E3O41_01915).
9. From the product of step 7: 6-(Hydroxymethyl)-7,8-dihydropterin => Dihydropteroate. 6-(Hydroxymethyl)-7,8-dihydropterin + 4-Aminobenzoate <=> Dihydropteroate + H2O (R03066, EC 2.5.1.15). Catalysed by dihydropteroate synthase: folP (E3O41_01905).
10. From the product of step 8: 6-Hydroxymethyl-7,8-dihydropterin diphosphate => Dihydropteroate. 6-Hydroxymethyl-7,8-dihydropterin diphosphate + 4-Aminobenzoate <=> Diphosphate + Dihydropteroate (R03067, EC 2.5.1.15). Catalysed by dihydropteroate synthase: folP.
11. Dihydropteroate => Dihydrofolate. ATP + Dihydropteroate + L-Glutamate <=> ADP + Orthophosphate + Dihydrofolate (R02237, EC 6.3.2.12, 6.3.2.17). Catalysed by dihydrofolate synthase / folylpolyglutamate synthase: E3O41_06345.
12. Dihydrofolate <=> Tetrahydrofolate. Tetrahydrofolate + NAD+ <=> Dihydrofolate + NADH + H+ (R00936, EC 1.5.1.3). Catalysed by dihydrofolate reductase: E3O41_09440. Alternatively: Tetrahydrofolate + NADP+ <=> Dihydrofolate + NADPH + H+ (R00939, EC 1.5.1.3). Catalysed by dihydrofolate reductase: E3O41_09440.

Molybdenum cofactor biosynthesis, GTP => molybdenum cofactor (module M00880, partly present)
1. GTP => (8S)-3',8-Cyclo-7,8-dihydroguanosine 5'-triphosphate. GTP + S-Adenosyl-L-methionine + Reduced acceptor <=> (8S)-3',8-Cyclo-7,8-dihydroguanosine 5'-triphosphate + 5'-Deoxyadenosine + L-Methionine + Acceptor (R09394, EC 4.1.99.22). Catalysed by GTP 3',8-cyclase: moaA (E3O41_07225).
2. (8S)-3',8-Cyclo-7,8-dihydroguanosine 5'-triphosphate => Precursor Z. (8S)-3',8-Cyclo-7,8-dihydroguanosine 5'-triphosphate + H2O <=> Precursor Z + Diphosphate (R11372, EC 4.6.1.17). Catalysed by cyclic pyranopterin monophosphate synthase: moaC (E3O41_07255).
3. Precursor Z => Molybdopterin. Precursor Z + 2 Thiocarboxy-[sulfur-carrier protein] <=> Molybdopterin + 2 Sulfur-carrier protein (R09395, EC 2.8.1.12). Catalysed by molybdopterin synthase catalytic subunit: E3O41_07275.
4. Molybdopterin => Adenylated molybdopterin. Reaction R09726. No gene is listed for this step.
5. Adenylated molybdopterin => Molybdoenzyme molybdenum cofactor. Adenylated molybdopterin + Molybdate <=> Molybdoenzyme molybdenum cofactor + AMP + H2O (R09735, EC 2.10.1.1). Catalysed by molybdopterin molybdotransferase: E3O41_07250.

Further reactions
* GTP => 2,5-Diamino-6-(5-phospho-D-ribosylamino)pyrimidin-4(3H)-one. GTP + 4 H2O <=> Formate + 2,5-Diamino-6-(5-phospho-D-ribosylamino)pyrimidin-4(3H)-one + 2 Orthophosphate (R00425, EC 3.5.4.25). Catalysed by 3,4-dihydroxy 2-butanone 4-phosphate synthase / GTP cyclohydrolase II: E3O41_03770.
* 7,8-Dihydroneopterin => 7,8-Dihydroxanthopterin. 7,8-Dihydroneopterin + Oxygen <=> 7,8-Dihydroxanthopterin + Formate + Glycolaldehyde (R11037, EC 1.13.11.81). Catalysed by 7,8-dihydroneopterin aldolase/epimerase/oxygenase: folB.
* 7,8-Dihydroneopterin <=> 7,8-Dihydromonapterin (R11073, EC 5.1.99.8). Catalysed by 7,8-dihydroneopterin aldolase/epimerase/oxygenase: folB.
* Dihydrofolate <=> Folate. Dihydrofolate + NAD+ <=> Folate + NADH + H+ (R02235, EC 1.5.1.3). Catalysed by dihydrofolate reductase: E3O41_09440.
* Folate => Tetrahydrofolate. Tetrahydrofolate + 2 NAD+ <=> Folate + 2 NADH + 2 H+ (R00937, EC 1.5.1.3). Catalysed by dihydrofolate reductase: E3O41_09440.
* Tetrahydrofolate <=> THF-L-glutamate. ATP + Tetrahydrofolate + L-Glutamate <=> ADP + Orthophosphate + THF-L-glutamate (R00942, EC 6.3.2.17). Catalysed by dihydrofolate synthase / folylpolyglutamate synthase: E3O41_06345.
* Folate => Tetrahydrofolate. Tetrahydrofolate + 2 NADP+ <=> Folate + 2 NADPH + 2 H+ (R00940, EC 1.5.1.3). Catalysed by dihydrofolate reductase: E3O41_09440.
* Dihydrofolate <=> Folate. Dihydrofolate + NADP+ <=> Folate + NADPH + H+ (R02236, EC 1.5.1.3). Catalysed by dihydrofolate reductase: E3O41_09440.
* 7,8-Dihydrobiopterin => Tetrahydrobiopterin. Tetrahydrobiopterin + NADP+ <=> 7,8-Dihydrobiopterin + NADPH + H+ (R11765, EC 1.5.1.3). Catalysed by dihydrofolate reductase: E3O41_09440.
* 4-Amino-4-deoxychorismate => 4-Aminobenzoate. 4-Amino-4-deoxychorismate <=> 4-Aminobenzoate + Pyruvate (R05553, EC 4.1.3.38). Catalysed by 4-amino-4-deoxychorismate lyase: E3O41_10340.
* THF-polyglutamate <=> THF-polyglutamate. ATP + THF-polyglutamate(n) + L-Glutamate <=> ADP + Orthophosphate + THF-polyglutamate(n+1) (R04241, EC 6.3.2.17). Catalysed by dihydrofolate synthase / folylpolyglutamate synthase: E3O41_06345.

Compounds on the reference map, across all species
GTP; Tetrahydrofolate; 5-Phospho-alpha-D-ribose 1-diphosphate; 4-Hydroxybenzoate; Chorismate; Glycolaldehyde; Dihydrobiopterin; Tetrahydrobiopterin; Dihydrofolate; Folate; 4-Aminobenzoate; Sepiapterin; Dihydropteroate; 5,6,7,8-Tetrahydromethanopterin; 6-(Hydroxymethyl)-7,8-dihydropterin; 2,5-Diamino-6-(5-phospho-D-ribosylamino)pyrimidin-4(3H)-one; Pyrimidodiazepine; 7,8-Dihydrobiopterin; THF-polyglutamate; 6-Pyruvoyltetrahydropterin; 6-Lactoyl-5,6,7,8-tetrahydropterin; 6-Hydroxymethyl-7,8-dihydropterin diphosphate; 7,8-Dihydroneopterin; 7,8-Dihydroneopterin 3'-triphosphate; Formamidopyrimidine nucleoside triphosphate; 2,5-Diaminopyrimidine nucleoside triphosphate; Molybdopterin; Dihydroneopterin phosphate; Neopterin; 7,8-Dihydromethanopterin; 2,5-Diamino-6-(5'-triphosphoryl-3',4'-trihydroxy-2'-oxopentyl)-amino-4-oxopyrimidine; Biopterin; THF-L-glutamate; 4-Amino-4-deoxychorismate; 4a-Hydroxytetrahydrobiopterin; 7-Cyano-7-carbaguanine; 7-Aminomethyl-7-carbaguanine; Molybdoenzyme molybdenum cofactor; Precursor Z; Tetrahydrosarcinapterin; Adenylated molybdopterin; Guanylyl molybdenum cofactor; 6-Carboxy-5,6,7,8-tetrahydropterin; 7-Carboxy-7-carbaguanine; L-threo-Tetrahydrobiopterin; 4-(beta-D-Ribofuranosyl)aniline 5'-phosphate; N-[(7,8-Dihydropterin-6-yl)methyl]-4-(beta-D-ribofuranosyl)aniline 5'-phosphate; 7,8-Dihydroneopterin 2'-phosphate; 7,8-Dihydroneopterin 2',3'-cyclic phosphate; 5,6,7,8-Tetrahydromonapterin; 7,8-Dihydromonapterin; 7,8-Dihydroxanthopterin; 7,8-Dihydromonapterin 3'-triphosphate; 4-(beta-D-Ribofuranosyl)phenol 5'-phosphate; (8S)-3',8-Cyclo-7,8-dihydroguanosine 5'-triphosphate; Cytidylyl molybdenum cofactor; Thio-molybdenum cofactor; 6-(1'-Hydroxy-2'-oxopropyl)-tetrahydropterin

Related pathways
* Purine metabolism; Benzoate degradation; Phenylalanine, tyrosine and tryptophan biosynthesis; One carbon pool by folate; Methane metabolism
